Organism: Gymnopus androsaceus JB14. Proteins placed by automatic annotation (unreviewed entries).

Sub-pathway: acetoacetyl-CoA from succinyl-CoA
Step 1 of 1: 3-oxoacid CoA-transferase (EC 2.8.3.5). Genes: BT96DRAFT_851355 (A0A6A4ID66)
  a 3-oxo acid + succinyl-CoA = a 3-oxoacyl-CoA + succinate [RHEA:24564]

Pathway: succinyl-CoA degradation (ketone metabolism) in Gymnopus androsaceus JB14.
